FMN biosynthesis in Geodermatophilus saharensis

Class: Cofactor biosynthesis. Proteins placed by automatic annotation (unreviewed entries).

Sub-pathway: FMN from riboflavin (ATP route)
Step 1 of 1: riboflavin kinase (EC 2.7.1.26); FAD synthase (EC 2.7.7.2). Genes: SAMN04488107_0842 (A0A239AJ94)
  riboflavin + ATP = FMN + ADP + H(+) [RHEA:14357]
  FMN + ATP + H(+) = FAD + diphosphate [RHEA:17237]
